5-methoxycarbonylmethyl-2-thiouridine-tRNA biosynthesis in Nannizzia gypsea CBS 118893

Class: tRNA modification. Proteins placed by automatic annotation (unreviewed entries).

Member: molybdopterin-synthase adenylyltransferase (EC 2.7.7.80); molybdopterin synthase sulfurtransferase (EC 2.8.1.11). Genes: uba4 (MGYG_02599, E4UNH9)
  [molybdopterin-synthase sulfur-carrier protein]-C-terminal Gly-Gly + ATP + H(+) = [molybdopterin-synthase sulfur-carrier protein]-C-terminal Gly-Gly-AMP + diphosphate [RHEA:43616]
  [molybdopterin-synthase sulfur-carrier protein]-C-terminal Gly-Gly-AMP + S-sulfanyl-L-cysteinyl-[cysteine desulfurase] + AH2 = [molybdopterin-synthase sulfur-carrier protein]-C-terminal-Gly-aminoethanethioate + L-cysteinyl-[cysteine desulfurase] + A + AMP + 2 H(+) [RHEA:48612]
Member: tRNA carboxymethyluridine synthase (EC 2.3.1.311). Genes: MGYG_03708 (E4UTJ4)
  uridine(34) in tRNA + acetyl-CoA + S-adenosyl-L-methionine + H2O = 5-(carboxymethyl)uridine(34) in tRNA + 5'-deoxyadenosine + L-methionine + CoA + 2 H(+) [RHEA:61020]
Other members. Genes: NCS6 (MGYG_02974, E4UQ47), MGYG_03231 (E4URL8), MGYG_05509 (E4UWB9), MGYG_06288 (E4UYV6), URM1 (MGYG_06289, E4UYV7), NCS2 (MGYG_07615, E4V3N4), MGYG_00302 (E5QYS3), MGYG_01751 (E5R329)
